Pyrimidine salvage in Chondromyces crocatus Cm c5

Genome GCF_001189295.1 (Myxococcota); 9 of 11 orthologous groups present.

- Cdd, Cytidine deaminase (COG0295; EC 3.5.4.5): CMC5_RS36115 (WP_050434663.1, 145 aa)
  (1) cytidine + H2O + H(+) = uridine + NH4(+). (2) 2'-deoxycytidine + H2O + H(+) = 2'-deoxyuridine + NH4(+)
- SsnA, Cytosine deaminase (COG0402; EC 3.5.4.1): CMC5_RS00245 (WP_082363340.1, 1299 aa), CMC5_RS10130 (WP_156338416.1, 398 aa), CMC5_RS10845 (WP_082362379.1, 476 aa)
  cytosine + H2O + H(+) = uracil + NH4(+)
- Upp, Uracil phosphoribosyltransferase (COG0035; EC 2.4.2.9): CMC5_RS19355 (WP_050431814.1, 271 aa)
  UMP + diphosphate = 5-phospho-alpha-D-ribose 1-diphosphate + uracil
- PyrR, Uracil phosphoribosyltransferase (COG2065; EC 2.4.2.9): CMC5_RS20225 (WP_050431954.1, 181 aa)
  UMP + diphosphate = 5-phospho-alpha-D-ribose 1-diphosphate + uracil
- Udk, Uridine kinase (COG0572; EC 2.7.1.48): CMC5_RS20730 (WP_050432038.1, 218 aa)
  (1) uridine + ATP = UMP + ADP + H(+). (2) cytidine + ATP = CMP + ADP + H(+)
- DeoA, Thymidine phosphorylase (COG0213; EC 2.4.2.4): CMC5_RS19200 (WP_050431792.1, 436 aa)
  thymidine + phosphate = 2-deoxy-alpha-D-ribose 1-phosphate + thymine
- NrdB, Ribonucleotide reductase beta subunit (COG0208; EC 1.17.4.1): CMC5_RS12235 (WP_050430575.1, 340 aa)
  a 2'-deoxyribonucleoside 5'-diphosphate + [thioredoxin]-disulfide + H2O = a ribonucleoside 5'-diphosphate + [thioredoxin]-dithiol
- NrdA, Ribonucleotide reductase alpha subunit (COG0209; EC 1.17.4.1): CMC5_RS07370 (WP_245678336.1, 1067 aa), CMC5_RS12230 (WP_050430574.1, 810 aa)
  a 2'-deoxyribonucleoside 5'-diphosphate + [thioredoxin]-disulfide + H2O = a ribonucleoside 5'-diphosphate + [thioredoxin]-dithiol
- Tdk, Thymidine kinase (COG1435; EC 2.7.1.21): CMC5_RS03680 (WP_281180821.1, 193 aa)
  thymidine + ATP = dTMP + ADP + H(+)
Not found in this genome: Udp (COG2820), URH1 (COG1957)
